Tricarboxylic acid cycle in Rhodobacter capsulatus SB 1003

Class: Carbohydrate metabolism. Proteins placed by automatic annotation (unreviewed entries).

Sub-pathway: isocitrate from oxaloacetate
Step 1 of 2: citrate synthase (unknown stereospecificity) (EC 2.3.3.16); citrate (Si)-synthase (EC 2.3.3.1). Genes: gltA (RCAP_rcc02364, D5ALN3)
  oxaloacetate + acetyl-CoA + H2O = citrate + CoA + H(+) [RHEA:16845]
Step 1 of 2: citrate synthase (unknown stereospecificity) (EC 2.3.3.16); citrate (Si)-synthase (EC 2.3.3.1); 2-methylcitrate synthase (EC 2.3.3.5). Genes: prpC (RCAP_rcc03348, D5AS50)
  oxaloacetate + acetyl-CoA + H2O = citrate + CoA + H(+) [RHEA:16845]
  propanoyl-CoA + oxaloacetate + H2O = (2S,3S)-2-methylcitrate + CoA + H(+) [RHEA:23780]
Step 2 of 2: aconitate hydratase (EC 4.2.1.3); 2-methylisocitrate dehydratase (EC 4.2.1.99). Genes: acnA (RCAP_rcc02150, D5AV98)
  citrate = D-threo-isocitrate [RHEA:10336]
  (2S,3R)-3-hydroxybutane-1,2,3-tricarboxylate = 2-methyl-cis-aconitate + H2O [RHEA:17941]

Sub-pathway: succinate from succinyl-CoA (ligase route)
Step 1 of 1: succinate--CoA ligase (ADP-forming) (EC 6.2.1.5); succinate--CoA ligase (GDP-forming) (EC 6.2.1.4). Genes: sucD (RCAP_rcc00721, D5APB4)
  succinate + ATP + CoA = succinyl-CoA + ADP + phosphate [RHEA:17661]
  GTP + succinate + CoA = succinyl-CoA + GDP + phosphate [RHEA:22120]
Step 1 of 1: succinate--CoA ligase (ADP-forming) (EC 6.2.1.5); succinate--CoA ligase (GDP-forming) (EC 6.2.1.4); malate--CoA ligase (EC 6.2.1.9). Genes: sucC (RCAP_rcc00720, D5APB3)
  succinate + ATP + CoA = succinyl-CoA + ADP + phosphate [RHEA:17661]
  GTP + succinate + CoA = succinyl-CoA + GDP + phosphate [RHEA:22120]
  (S)-malate + ATP + CoA = (S)-malyl-CoA + ADP + phosphate [RHEA:26193]

Sub-pathway: fumarate from succinate (eukaryal route)
Step 1 of 1: succinate dehydrogenase (EC 1.3.5.1). Genes: sdhA (RCAP_rcc00733, D5APC6), sdhB (RCAP_rcc00736, D5APC9)
  a quinone + succinate = fumarate + a quinol [RHEA:40523]

Sub-pathway: (S)-malate from fumarate
Step 1 of 1: fumarate hydratase (EC 4.2.1.2). Genes: fumC (RCAP_rcc02826, D5AP50)
  (S)-malate = fumarate + H2O [RHEA:12460]

Not placed at a step:
Other members. Genes: sdhD (RCAP_rcc00732, D5APC5)
